Organism: Yoonia litorea. Proteins placed by automatic annotation (unreviewed entries).

Other members. Genes: SAMN05444714_3282 (A0A1I6N3B9)

Pathway: methylamine degradation (one-carbon metabolism) in Yoonia litorea.
